Organism: Capsella rubella
Source: PlantRegMap
Method: promoter scan with the factor's binding motif, no further support

Genes with the motif in their promoter (372):
Carubv10000139m.g, Carubv10000160m.g, Carubv10000183m.g, Carubv10000272m.g, Carubv10000349m.g, Carubv10000358m.g, Carubv10000492m.g, Carubv10000528m.g, Carubv10000564m.g, Carubv10000617m.g, Carubv10000763m.g, Carubv10000773m.g, Carubv10000893m.g, Carubv10000989m.g, Carubv10001305m.g, Carubv10001307m.g, Carubv10001326m.g, Carubv10001344m.g, Carubv10001346m.g, Carubv10001483m.g, Carubv10001491m.g, Carubv10001568m.g, Carubv10001611m.g, Carubv10001687m.g, Carubv10001743m.g,
Carubv10001745m.g, Carubv10001784m.g, Carubv10001798m.g, Carubv10001810m.g, Carubv10001850m.g, Carubv10001896m.g, Carubv10001934m.g, Carubv10001947m.g, Carubv10001975m.g, Carubv10001978m.g, Carubv10002058m.g, Carubv10002373m.g, Carubv10002540m.g, Carubv10002546m.g, Carubv10002711m.g, Carubv10002822m.g, Carubv10002844m.g, Carubv10002894m.g, Carubv10002934m.g, Carubv10003022m.g, Carubv10003060m.g, Carubv10003110m.g, Carubv10003143m.g, Carubv10003315m.g, Carubv10003357m.g,
Carubv10003419m.g, Carubv10003487m.g, Carubv10003527m.g, Carubv10003601m.g, Carubv10003614m.g, Carubv10003629m.g, Carubv10003630m.g, Carubv10003709m.g, Carubv10003767m.g, Carubv10003880m.g, Carubv10003895m.g, Carubv10004156m.g, Carubv10004223m.g, Carubv10004573m.g, Carubv10004675m.g, Carubv10004884m.g, Carubv10004903m.g, Carubv10004925m.g, Carubv10005056m.g, Carubv10005107m.g, Carubv10005161m.g, Carubv10005181m.g, Carubv10005253m.g, Carubv10005257m.g, Carubv10005301m.g,
Carubv10005423m.g, Carubv10005548m.g, Carubv10005697m.g, Carubv10005718m.g, Carubv10005775m.g, Carubv10005787m.g, Carubv10005836m.g, Carubv10005865m.g, Carubv10005957m.g, Carubv10005990m.g, Carubv10006006m.g, Carubv10006125m.g, Carubv10006174m.g, Carubv10006229m.g, Carubv10006335m.g, Carubv10006522m.g, Carubv10006554m.g, Carubv10006573m.g, Carubv10006787m.g, Carubv10006810m.g, Carubv10006840m.g, Carubv10006921m.g, Carubv10007101m.g, Carubv10007118m.g, Carubv10007288m.g,
Carubv10007312m.g, Carubv10007370m.g, Carubv10007412m.g, Carubv10007487m.g, Carubv10007528m.g, Carubv10007647m.g, Carubv10007768m.g, Carubv10007814m.g, Carubv10008196m.g, Carubv10008228m.g, Carubv10008231m.g, Carubv10008291m.g, Carubv10008382m.g, Carubv10008385m.g, Carubv10008399m.g, Carubv10008403m.g, Carubv10008440m.g, Carubv10008445m.g, Carubv10008484m.g, Carubv10008496m.g, Carubv10008641m.g, Carubv10008867m.g, Carubv10008868m.g, Carubv10008894m.g, Carubv10008937m.g,
Carubv10009123m.g, Carubv10009170m.g, Carubv10009212m.g, Carubv10009246m.g, Carubv10009332m.g, Carubv10009365m.g, Carubv10009385m.g, Carubv10009495m.g, Carubv10009642m.g, Carubv10009696m.g, Carubv10009826m.g, Carubv10009896m.g, Carubv10009957m.g, Carubv10009987m.g, Carubv10010092m.g, Carubv10010253m.g, Carubv10010286m.g, Carubv10010498m.g, Carubv10010503m.g, Carubv10010514m.g, Carubv10010574m.g, Carubv10010611m.g, Carubv10010634m.g, Carubv10010704m.g, Carubv10010726m.g,
Carubv10010811m.g, Carubv10010881m.g, Carubv10010935m.g, Carubv10011019m.g, Carubv10011208m.g, Carubv10011348m.g, Carubv10011482m.g, Carubv10011504m.g, Carubv10011582m.g, Carubv10011597m.g, Carubv10011773m.g, Carubv10011839m.g, Carubv10011884m.g, Carubv10012088m.g, Carubv10012157m.g, Carubv10012217m.g, Carubv10012360m.g, Carubv10012381m.g, Carubv10012431m.g, Carubv10012537m.g, Carubv10012564m.g, Carubv10012662m.g, Carubv10012691m.g, Carubv10012767m.g, Carubv10012994m.g,
Carubv10013006m.g, Carubv10013046m.g, Carubv10013061m.g, Carubv10013283m.g, Carubv10013298m.g, Carubv10013370m.g, Carubv10013435m.g, Carubv10013479m.g, Carubv10013480m.g, Carubv10013527m.g, Carubv10013627m.g, Carubv10013654m.g, Carubv10013661m.g, Carubv10013664m.g, Carubv10013951m.g, Carubv10014212m.g, Carubv10014345m.g, Carubv10014471m.g, Carubv10014474m.g, Carubv10014482m.g, Carubv10014528m.g, Carubv10014576m.g, Carubv10014583m.g, Carubv10014725m.g, Carubv10014948m.g,
Carubv10015025m.g, Carubv10015042m.g, Carubv10015163m.g, Carubv10015188m.g, Carubv10015189m.g, Carubv10015235m.g, Carubv10015282m.g, Carubv10015502m.g, Carubv10015520m.g, Carubv10015556m.g, Carubv10015732m.g, Carubv10015747m.g, Carubv10015794m.g, Carubv10015795m.g, Carubv10015807m.g, Carubv10015840m.g, Carubv10015935m.g, Carubv10016010m.g, Carubv10016030m.g, Carubv10016038m.g, Carubv10016110m.g, Carubv10016164m.g, Carubv10016193m.g, Carubv10016638m.g, Carubv10016796m.g,
Carubv10016889m.g, Carubv10016904m.g, Carubv10016921m.g, Carubv10016997m.g, Carubv10017046m.g, Carubv10017127m.g, Carubv10017200m.g, Carubv10017244m.g, Carubv10017274m.g, Carubv10017359m.g, Carubv10017523m.g, Carubv10017602m.g, Carubv10017667m.g, Carubv10017704m.g, Carubv10017727m.g, Carubv10017763m.g, Carubv10017838m.g, Carubv10017847m.g, Carubv10017886m.g, Carubv10017890m.g, Carubv10017937m.g, Carubv10017991m.g, Carubv10018080m.g, Carubv10018155m.g, Carubv10018225m.g,
Carubv10018404m.g, Carubv10018418m.g, Carubv10018532m.g, Carubv10018703m.g, Carubv10018769m.g, Carubv10018841m.g, Carubv10018858m.g, Carubv10018935m.g, Carubv10019123m.g, Carubv10019276m.g, Carubv10019395m.g, Carubv10019641m.g, Carubv10019708m.g, Carubv10020026m.g, Carubv10020035m.g, Carubv10020050m.g, Carubv10020121m.g, Carubv10020179m.g, Carubv10020561m.g, Carubv10020572m.g, Carubv10020697m.g, Carubv10020717m.g, Carubv10020931m.g, Carubv10020946m.g, Carubv10021078m.g,
Carubv10021085m.g, Carubv10021157m.g, Carubv10021285m.g, Carubv10021305m.g, Carubv10021477m.g, Carubv10021486m.g, Carubv10021663m.g, Carubv10021881m.g, Carubv10021905m.g, Carubv10022295m.g, Carubv10022367m.g, Carubv10022376m.g, Carubv10022441m.g, Carubv10022479m.g, Carubv10022713m.g, Carubv10022865m.g, Carubv10023013m.g, Carubv10023089m.g, Carubv10023163m.g, Carubv10023186m.g, Carubv10023201m.g, Carubv10023228m.g, Carubv10023267m.g, Carubv10023376m.g, Carubv10023448m.g,
Carubv10023482m.g, Carubv10023529m.g, Carubv10023542m.g, Carubv10023543m.g, Carubv10023643m.g, Carubv10023679m.g, Carubv10023698m.g, Carubv10023703m.g, Carubv10024001m.g, Carubv10024030m.g, Carubv10024328m.g, Carubv10024343m.g, Carubv10024407m.g, Carubv10024418m.g, Carubv10024454m.g, Carubv10024607m.g, Carubv10024645m.g, Carubv10024646m.g, Carubv10024735m.g, Carubv10024829m.g, Carubv10024902m.g, Carubv10024940m.g, Carubv10025047m.g, Carubv10025063m.g, Carubv10025065m.g,
Carubv10025071m.g, Carubv10025159m.g, Carubv10025367m.g, Carubv10025382m.g, Carubv10025441m.g, Carubv10025458m.g, Carubv10025593m.g, Carubv10025753m.g, Carubv10025806m.g, Carubv10025818m.g, Carubv10025907m.g, Carubv10026144m.g, Carubv10026165m.g, Carubv10026200m.g, Carubv10026245m.g, Carubv10026292m.g, Carubv10026427m.g, Carubv10026480m.g, Carubv10026494m.g, Carubv10026541m.g, Carubv10026564m.g, Carubv10026565m.g, Carubv10026581m.g, Carubv10026615m.g, Carubv10026634m.g,
Carubv10026683m.g, Carubv10026685m.g, Carubv10026706m.g, Carubv10026778m.g, Carubv10026786m.g, Carubv10026883m.g, Carubv10026928m.g, Carubv10027104m.g, Carubv10027151m.g, Carubv10027247m.g, Carubv10027264m.g, Carubv10027291m.g, Carubv10027405m.g, Carubv10027488m.g, Carubv10027725m.g, Carubv10027768m.g, Carubv10028049m.g, Carubv10028181m.g, Carubv10028280m.g, Carubv10028315m.g, Carubv10028441m.g, Carubv10028633m.g

Regulon: Carubv10015926m.g targets
